Polypeptide chain elongation in Tolumonas osonensis

Class: Protein biosynthesis. Proteins placed by automatic annotation (unreviewed entries).

Other members. Genes: efp (HNR75_002520, A0A841GPW9)
